A KEGG organism pathway
Organism: Tamlana sp. s12 (Prokaryotes > Bacteria > Bacteroidota > Tamlana)
Genes are placed on KEGG's reference pathway by orthology. The organism may not use every step.

Reactions:
Glycerone phosphate => D-Glyceraldehyde 3-phosphate. D-Glyceraldehyde 3-phosphate <=> Glycerone phosphate (R01015, EC 5.3.1.1). Catalysed by triosephosphate isomerase (TIM): JJL45_14255.
Phytic acid => D-myo-Inositol 1,2,4,5,6-pentakisphosphate. Phytic acid + H2O <=> D-myo-Inositol 1,2,4,5,6-pentakisphosphate + Orthophosphate (R03371, EC 3.1.3.8). Catalysed by 3-phytase: JJL45_00805.

This pathway is Inositol phosphate metabolism - Tamlana sp. s12.
KEGG pathway tay00562
Class: Metabolism > Carbohydrate metabolism
